AMP biosynthesis via de novo pathway in Amycolatopsis umgeniensis

Class: Purine metabolism. Proteins placed by automatic annotation (unreviewed entries).

Sub-pathway: AMP from IMP
Step 1 of 2: adenylosuccinate synthase (EC 6.3.4.4). Genes: purA (HDA45_003838, A0A841B491), purA (HDA45_008025, A0A841BGG6)
  IMP + L-aspartate + GTP = N(6)-(1,2-dicarboxyethyl)-AMP + GDP + phosphate + 2 H(+) [RHEA:15753]
Step 2 of 2: adenylosuccinate lyase (EC 4.3.2.2). Genes: HDA45_003816 (A0A841AXQ6)
  N(6)-(1,2-dicarboxyethyl)-AMP = fumarate + AMP [RHEA:16853]
  (2S)-2-[5-amino-1-(5-phospho-beta-D-ribosyl)imidazole-4-carboxamido]succinate = 5-amino-1-(5-phospho-beta-D-ribosyl)imidazole-4-carboxamide + fumarate [RHEA:23920]
